Gut microbiome atlas model msp_0058: Fructose and mannose metabolism
Organism: [Ruminococcus] gnavus (metagenomic species pangenome msp_0058)
13 reactions.
The model file names no subsystems; reactions are grouped by the subsystem or pathway that their identifiers have in BiGG, VMH, KEGG or MetaCyc, so a group may be only a fragment of its pathway.

1. alpha-D-Glucose:NADP+ 1-oxidoreductase (rxn01310), EC 1.1.1.21
   NADPH + D-Glucose + H+ => NADP + Sorbitol  (cytosol)

2. D-Glucitol:NAD+ 2-oxidoreductase (rxn00634), EC 1.1.1.14, 1.1.1.15
   NAD + Sorbitol <=> NADH + H+ + D-Fructose  (cytosol)

3. Protein-N(pai)-phosphohistidine:sugar N(pai)-phosphotransferase (rxn06348), EC 2.7.1.69
   H+ + D-Fructose + Protein N-pros-phosphohistidine => D-fructose-1-phosphate + Protein histidine  (cytosol)

4. ATP:D-fructose-1-phosphate 6-phosphotransferase (rxn01492), EC 2.7.1.56
   ATP + D-fructose-1-phosphate => ADP + D-fructose-1,6-bisphosphate  (cytosol)

5. D-Fructose 1-phosphate D-glyceraldehyde-3-phosphate-lyase (rxn01870), EC 4.1.2.13
   D-fructose-1-phosphate => Glycerone-phosphate + D-Glyceraldehyde  (cytosol)

6. L-Fuculose-1-phosphate lactaldehyde-lyase (rxn01620), EC 4.1.2.17
   L-Fuculose1-phosphate <=> Glycerone-phosphate + L-Lactaldehyde  (cytosol)

7. ATP:D-glyceraldehyde 3-phosphotransferase (rxn00780), EC 2.7.1.28
   ATP + D-Glyceraldehyde => ADP + Glyceraldehyde3-phosphate  (cytosol)

8. L-Rhamnose ketol-isomerase (rxn01761), EC 5.3.1.14
   L-Rhamnose <=> L-Rhamnulose  (cytosol)

9. ATP:L-rhamnulose 1-phosphotransferase (rxn02161), EC 2.7.1.5
   ATP + L-Rhamnulose <=> ADP + L-Rhamnulose 1-phosphate  (cytosol)

10. ATP:6-deoxy-L-galactose 1-phosphotransferase (rxn02262), EC 2.7.1.52
   ATP + L-Fucose <=> ADP + L-Fucose 1-phosphate  (cytosol)

11. L-Fucose ketol-isomerase (rxn02263), EC 5.3.1.25
   L-Fucose <=> L-Fuculose  (cytosol)

12. ATP:L-fuculose 1-phosphotransferase (rxn02319), EC 2.7.1.51
   ATP + L-Fuculose => ADP + L-Fuculose1-phosphate  (cytosol)

13. Protein-N(pai)-phosphohistidine:sugar N(pai)-phosphotransferase (rxn06201), EC 2.7.1.69
   H+ + D-Mannose + Protein N-pros-phosphohistidine => D-mannose-6-phosphate + Protein histidine  (cytosol)